A KEGG organism pathway
Organism: Pseudoalteromonas translucida KMM 520 (Prokaryotes > Bacteria > other Gammaproteobacteria > Pseudoalteromonas)
Genes are placed on KEGG's reference pathway by orthology. The organism may not use every step.

Genes
fadD (PTRA_b0717): long-chain acyl-CoA synthetase [K01897; EC 6.2.1.3]
nudC (PTRA_a2361): NAD+ diphosphatase [K03426; EC 3.6.1.22]
icd (PTRA_a1647): isocitrate dehydrogenase [K00031; EC 1.1.1.42]
icd (PTRA_a2136): isocitrate dehydrogenase [K00031; EC 1.1.1.42]
hmgL (PTRA_a1820): hydroxymethylglutaryl-CoA lyase [K01640; EC 4.1.3.4]
katE (PTRA_b0277): catalase [K03781; EC 1.11.1.6]
katE (PTRA_b0698): catalase [K03781; EC 1.11.1.6]
PTRA_a1493: superoxide dismutase, Fe-Mn family [K04564; EC 1.15.1.1]

This pathway is Peroxisome - Pseudoalteromonas translucida KMM 520.
KEGG pathway ptn04146
Class: Cellular Processes > Transport and catabolism
